# Protein translocation > peroxisome

Organism: Panicum hallii
Source: MapMan bin assignment (PLAZA 5.0)

Protein translocation > peroxisome > importomer translocation system (17):
- Pahal.1G103400
- Pahal.1G319400
- Pahal.2G027000
- Pahal.2G443600
- Pahal.3G074400
- Pahal.3G149500
- Pahal.3G169000
- Pahal.3G381400
- Pahal.4G023300
- Pahal.5G442700
- Pahal.6G251900
- Pahal.6G299900
- Pahal.7G292300
- Pahal.7G300800
- Pahal.7G334200
- Pahal.9G060700
- Pahal.9G227800

Protein translocation > peroxisome > PEX19 insertion system (3):
Pahal.1G018300, Pahal.1G336300, Pahal.2G225800

Identifier: 23.4
Parent bin: Protein translocation
Child terms with annotated genes: Protein translocation > peroxisome > importomer translocation system (17); Protein translocation > peroxisome > PEX19 insertion system (3)
